Isopentenyl diphosphate biosynthesis via DXP pathway in Stagnimonas aquatica

Class: Isoprenoid biosynthesis. Proteins placed by automatic annotation (unreviewed entries).

Sub-pathway: isopentenyl diphosphate from 1-deoxy-D-xylulose 5-phosphate
Step 1 of 6: 1-deoxy-D-xylulose-5-phosphate reductoisomerase (EC 1.1.1.267). Genes: dxr (ED208_08495, A0A3N0VE94)
  2-C-methyl-D-erythritol 4-phosphate + NADP(+) = 1-deoxy-D-xylulose 5-phosphate + NADPH + H(+) [RHEA:13717]
Step 2 of 6: 2-C-methyl-D-erythritol 4-phosphate cytidylyltransferase (EC 2.7.7.60). Genes: ispD (ED208_09225, A0A3N0VG22)
  2-C-methyl-D-erythritol 4-phosphate + CTP + H(+) = 4-CDP-2-C-methyl-D-erythritol + diphosphate [RHEA:13429]
Step 3 of 6: 4-(cytidine 5'-diphospho)-2-C-methyl-D-erythritol kinase (EC 2.7.1.148). Genes: ispE (ED208_08035, A0A3N0VF47)
  4-CDP-2-C-methyl-D-erythritol + ATP = 4-CDP-2-C-methyl-D-erythritol 2-phosphate + ADP + H(+) [RHEA:18437]
Step 4 of 6: 2-C-methyl-D-erythritol 2,4-cyclodiphosphate synthase (EC 4.6.1.12). Genes: ispF (ED208_09230, A0A3N0VEI5)
  4-CDP-2-C-methyl-D-erythritol 2-phosphate = 2-C-methyl-D-erythritol 2,4-cyclic diphosphate + CMP [RHEA:23864]
Step 5 of 6: (E)-4-hydroxy-3-methylbut-2-enyl-diphosphate synthase (flavodoxin) (EC 1.17.7.3). Genes: ispG (ED208_12395, A0A3N0V8V3)
  (2E)-4-hydroxy-3-methylbut-2-enyl diphosphate + oxidized [flavodoxin] + H2O + 2 H(+) = 2-C-methyl-D-erythritol 2,4-cyclic diphosphate + reduced [flavodoxin] [RHEA:43604]
Step 6 of 6: 4-hydroxy-3-methylbut-2-enyl diphosphate reductase (EC 1.17.7.4). Genes: ispH (ED208_09920, A0A3N0V9R6)
  isopentenyl diphosphate + 2 oxidized [2Fe-2S]-[ferredoxin] + H2O = (2E)-4-hydroxy-3-methylbut-2-enyl diphosphate + 2 reduced [2Fe-2S]-[ferredoxin] + 2 H(+) [RHEA:24488]
  dimethylallyl diphosphate + 2 oxidized [2Fe-2S]-[ferredoxin] + H2O = (2E)-4-hydroxy-3-methylbut-2-enyl diphosphate + 2 reduced [2Fe-2S]-[ferredoxin] + 2 H(+) [RHEA:24825]
